A KEGG organism pathway
Organism: Spiroplasma apis (Prokaryotes > Bacteria > Mycoplasmatota > Spiroplasma)
Projected from a reference pathway through KEGG orthologs, so not all of it need apply to this organism.

## Reaction sequence 1
1. Pyruvate + Thiamin diphosphate => 2-(alpha-Hydroxyethyl)thiamine diphosphate. Pyruvate + Thiamin diphosphate <=> 2-(alpha-Hydroxyethyl)thiamine diphosphate + CO2 (R00014, EC 1.2.4.1). Catalysed by pyruvate dehydrogenase E1 component subunit alpha: pdhA (SAPIS_v1c09400); pyruvate dehydrogenase E1 component subunit beta: pdhB (SAPIS_v1c09390).
2. 2-(alpha-Hydroxyethyl)thiamine diphosphate + Enzyme N6-(lipoyl)lysine <=> [Dihydrolipoyllysine-residue acetyltransferase] S-acetyldihydrolipoyllysine + Thiamin diphosphate (R03270, EC 1.2.4.1). Catalysed by pyruvate dehydrogenase E1 component subunit alpha: pdhA; pyruvate dehydrogenase E1 component subunit beta: pdhB.
3. [Dihydrolipoyllysine-residue acetyltransferase] S-acetyldihydrolipoyllysine <=> Acetyl-CoA + Enzyme N6-(dihydrolipoyl)lysine. Acetyl-CoA + Enzyme N6-(dihydrolipoyl)lysine <=> CoA + [Dihydrolipoyllysine-residue acetyltransferase] S-acetyldihydrolipoyllysine (R02569, EC 2.3.1.12). Catalysed by pyruvate dehydrogenase E2 component (dihydrolipoyllysine-residue acetyltransferase): pdhC (SAPIS_v1c09380).
  Alternative to steps 1-3: Pyruvate => Acetyl-CoA. Pyruvate + CoA + NAD+ <=> Acetyl-CoA + CO2 + NADH + H+ (R00209, EC 1.2.1.104). Catalysed by pyruvate dehydrogenase E1 component subunit alpha: pdhA; pyruvate dehydrogenase E1 component subunit beta: pdhB; dihydrolipoyl dehydrogenase: pdhD (SAPIS_v1c09370); pyruvate dehydrogenase E2 component (dihydrolipoyllysine-residue acetyltransferase): pdhC.
4. Enzyme N6-(dihydrolipoyl)lysine <=> Enzyme N6-(lipoyl)lysine. Enzyme N6-(dihydrolipoyl)lysine + NAD+ <=> Enzyme N6-(lipoyl)lysine + NADH + H+ (R07618, EC 1.8.1.4). Catalysed by dihydrolipoyl dehydrogenase: pdhD.

This pathway is Citrate cycle (TCA cycle) - Spiroplasma apis.
KEGG pathway sapi00020
Class: Metabolism > Carbohydrate metabolism

The citrate cycle (TCA cycle, Krebs cycle) is an important aerobic pathway for the final steps of the oxidation of carbohydrates and fatty acids. The cycle starts with acetyl-CoA, the activated form of acetate, derived from glycolysis and pyruvate oxidation for carbohydrates and from beta oxidation of fatty acids. The two-carbon acetyl group in acetyl-CoA is transferred to the four-carbon compound of oxaloacetate to form the six-carbon compound of citrate. In a series of reactions two carbons in citrate are oxidized to CO2 and the reaction pathway supplies NADH for use in the oxidative phosphorylation and other metabolic processes. The pathway also supplies important precursor metabolites including 2-oxoglutarate. At the end of the cycle the remaining four-carbon part is transformed back to oxaloacetate. According to the genome sequence data, many organisms seem to lack genes for the full cycle, but contain genes for specific segments.

## Modules complete in this genome
  Pyruvate oxidation, pyruvate => acetyl-CoA (M00307)
